L-leucine biosynthesis in Caballeronia novacaledonica

Class: Amino-acid biosynthesis. Proteins placed by automatic annotation (unreviewed entries).

Sub-pathway: L-leucine from 3-methyl-2-oxobutanoate
Step 1 of 4: 2-isopropylmalate synthase (EC 2.3.3.13). Genes: leuA (NOV72_03999, A0A2U3I9B6), leuA (NOV72_04598, A0A2U3IB14)
  3-methyl-2-oxobutanoate + acetyl-CoA + H2O = (2S)-2-isopropylmalate + CoA + H(+) [RHEA:21524]
Step 2 of 4: 3-isopropylmalate dehydratase (EC 4.2.1.33). Genes: NOV72_00887 (A0A2U3I0J9), NOV72_00886 (A0A2U3I0L2), leuD (NOV72_01919, A0A2U3I3G8), leuC (NOV72_01918, A0A2U3I3H0)
  (2R,3S)-3-isopropylmalate = (2S)-2-isopropylmalate [RHEA:32287]
Step 3 of 4: 3-isopropylmalate dehydrogenase (EC 1.1.1.85). Genes: leuB (NOV72_01920, A0A2U3I3J3)
  (2R,3S)-3-isopropylmalate + NAD(+) = 4-methyl-2-oxopentanoate + CO2 + NADH [RHEA:32271]
Step 4 of 4: branched-chain-amino-acid transaminase (EC 2.6.1.42). Genes: ilvE (NOV72_02220, A0A2U3I4B3)
  L-valine + 2-oxoglutarate = 3-methyl-2-oxobutanoate + L-glutamate [RHEA:24813]
  L-leucine + 2-oxoglutarate = 4-methyl-2-oxopentanoate + L-glutamate [RHEA:18321]
  L-isoleucine + 2-oxoglutarate = (S)-3-methyl-2-oxopentanoate + L-glutamate [RHEA:24801]
